Transport, extracellular in Ruminococcus bromii ERR1022486
Subsystem of AGORA2 Ruminococcus bromii ERR1022486, a genome-scale metabolic model of Ruminococcus bromii ERR1022486, version 2.01. It holds 86 reactions and 48 genes.

1. 2-methylbutyrate transport via proton symport
   2-methylbutyrate [extracellular space] + H+ [extracellular space] ⇌ 2-methylbutyrate [cytosol] + H+ [cytosol]

2. 4-aminobenzoic acid transport via proton symport
   4-Aminobenzoate [extracellular space] + H+ [extracellular space] → 4-Aminobenzoate [cytosol] + H+ [cytosol]

3. Acetaldehyde Reversible Transport
   Acetaldehyde [extracellular space] ⇌ Acetaldehyde [cytosol]

4. N-Acetyl-D-glucosamine transport via PEP:Pyr PTS, EC 2.7.1.69
   N-acetyl-D-glucosamine [extracellular space] + Phosphoenolpyruvate [cytosol] → N-acetyl-D-glucosamine 6-phosphate(2-) [cytosol] + Pyruvate [cytosol]
   Genes: ERR1022486.contigs.RAST.CDS.575 and unknown genes and ERR1022486.contigs.RAST.CDS.574

5. Transport of Pyruvate Reversible via Proton Symport
   H+ [extracellular space] + Pyruvate [extracellular space] ⇌ H+ [cytosol] + Pyruvate [cytosol]

6. acetate transporter
   Acetate [extracellular space] ⇌ Acetate [cytosol]

7. Adenosylcobalamin transport via ABC system
   Adenosylcobalamin [extracellular space] + ATP [cytosol] + H2O [cytosol] → Adenosylcobalamin [cytosol] + ADP [cytosol] + H+ [cytosol] + phosphate [cytosol]

8. arbutin transport via PEP:Pyr PTS
   Arbutin [extracellular space] + Phosphoenolpyruvate [cytosol] → Arbutin 6-phosphate [cytosol] + Pyruvate [cytosol]
   Genes: ERR1022486.contigs.RAST.CDS.575 and unknown genes and ERR1022486.contigs.RAST.CDS.574 and unknown gene

9. L-arabinose transport via ABC system, EC 3.6.3.17
   L-arabinose [extracellular space] + ATP [cytosol] + H2O [cytosol] → ADP [cytosol] + L-arabinose [cytosol] + H+ [cytosol] + phosphate [cytosol]
   Genes: (ERR1022486.contigs.RAST.CDS.926 and ERR1022486.contigs.RAST.CDS.925 and ERR1022486.contigs.RAST.CDS.924) or ERR1022486.contigs.RAST.CDS.1610

10. Biotin transport via ABC system
   ATP [cytosol] + Biotin [extracellular space] + H2O [cytosol] → ADP [cytosol] + Biotin [cytosol] + H+ [cytosol] + phosphate [cytosol]
   Genes: ERR1022486.contigs.RAST.CDS.1065

11. Calcium transport via proton antiport, irreversible
   calcium(2+) [extracellular space] + H+ [cytosol] → calcium(2+) [cytosol] + H+ [extracellular space]

12. cadmium transport out via ABC system, EC 3.6.3.3, 3.6.3.46
   ATP [cytosol] + Cadmium [cytosol] + H2O [cytosol] → ADP [cytosol] + Cadmium [extracellular space] + H+ [cytosol] + phosphate [cytosol]
   Genes: ERR1022486.contigs.RAST.CDS.1357 or ERR1022486.contigs.RAST.CDS.1742 or ERR1022486.contigs.RAST.CDS.1835

13. CO2 Transporter via Diffusion
   CO2 [extracellular space] ⇌ CO2 [cytosol]

14. cobalt transport in/out via permease (no H+)
   Co2+ [cytosol] ⇌ Co2+ [extracellular space]

15. chromate transport out via proton antiport
   chromate [cytosol] + H+ [extracellular space] ⇌ chromate [extracellular space] + H+ [cytosol]
   Genes: ERR1022486.contigs.RAST.CDS.130 or ERR1022486.contigs.RAST.CDS.131

16. L-cysteine reversible transport via proton symport
   L-cysteine [extracellular space] + H+ [extracellular space] ⇌ L-cysteine [cytosol] + H+ [cytosol]

17. M-diaminopimelic acid ABC transport
   meso-2,6-Diaminoheptanedioate [extracellular space] + ATP [cytosol] + H2O [cytosol] → meso-2,6-Diaminoheptanedioate [cytosol] + ADP [cytosol] + H+ [cytosol] + phosphate [cytosol]

18. Dextrin uptake via ABC transporter
   ATP [cytosol] + Dextrin [extracellular space] + H2O [cytosol] → ADP [cytosol] + Dextrin [cytosol] + H+ [cytosol] + phosphate [cytosol]

19. ethanol reversible transport via proton symport
   Ethanol [extracellular space] + H+ [extracellular space] ⇌ Ethanol [cytosol] + H+ [cytosol]

20. iron (II) transport via ABC system
   ATP [cytosol] + Fe2+ [extracellular space] + H2O [cytosol] → ADP [cytosol] + Fe2+ [cytosol] + H+ [cytosol] + phosphate [cytosol]
   Genes: ERR1022486.contigs.RAST.CDS.1316 or ERR1022486.contigs.RAST.CDS.2157

21. iron (III) transport via ABC system, EC 3.6.3.30
   ATP [cytosol] + Fe3+ [extracellular space] + H2O [cytosol] → ADP [cytosol] + Fe3+ [cytosol] + H+ [cytosol] + phosphate [cytosol]

22. Folate Transport via Proton Symport
   Folate [extracellular space] + H+ [extracellular space] ⇌ Folate [cytosol] + H+ [cytosol]

23. formate transport in via proton symport
   Formate [extracellular space] + H+ [extracellular space] ⇌ Formate [cytosol] + H+ [cytosol]
   Genes: ERR1022486.contigs.RAST.CDS.1308

24. D-fructose transport via PEP:Pyr PTS
   D-Fructose [extracellular space] + Phosphoenolpyruvate [cytosol] → D-Fructose 1-phosphate [cytosol] + Pyruvate [cytosol]
   Genes: ERR1022486.contigs.RAST.CDS.575 and ERR1022486.contigs.RAST.CDS.576 and ERR1022486.contigs.RAST.CDS.576 and ERR1022486.contigs.RAST.CDS.574 and ERR1022486.contigs.RAST.CDS.576

25. fumarate irreversible transport via symport
   Fumarate [extracellular space] + H+ [extracellular space] → Fumarate [cytosol] + H+ [cytosol]

26. Galactitol transport via PEP:Pyr PTS
   galactitol [extracellular space] + Phosphoenolpyruvate [cytosol] → Galactitol 1-phosphate [cytosol] + Pyruvate [cytosol]
   Genes: ERR1022486.contigs.RAST.CDS.574 and unknown genes and ERR1022486.contigs.RAST.CDS.575

27. D-glucosamine transport via PEP:Pyr PTS
   D-Glucosamine [extracellular space] + Phosphoenolpyruvate [cytosol] → D-Glucosamine 6-phosphate [cytosol] + Pyruvate [cytosol]
   Genes: ERR1022486.contigs.RAST.CDS.574 and ERR1022486.contigs.RAST.CDS.575

28. Glycoaldehydye reversible transport
   glycolaldehyde [extracellular space] ⇌ glycolaldehyde [cytosol]

29. D-glucose transport via ABC system, EC 3.6.3.17
   ATP [cytosol] + D-glucose [extracellular space] + H2O [cytosol] → ADP [cytosol] + D-glucose [cytosol] + H+ [cytosol] + phosphate [cytosol]
   Genes: (ERR1022486.contigs.RAST.CDS.925 and ERR1022486.contigs.RAST.CDS.926 and ERR1022486.contigs.RAST.CDS.924) or ERR1022486.contigs.RAST.CDS.1610

30. D-glucose transport via PEP:Pyr PTS
   D-glucose [extracellular space] + Phosphoenolpyruvate [cytosol] → D-Glucose 6-phosphate [cytosol] + Pyruvate [cytosol]
   Genes: unknown gene and ERR1022486.contigs.RAST.CDS.575 and unknown gene and ERR1022486.contigs.RAST.CDS.574 and unknown gene

31. L-glutamate transport via proton symport, reversible
   L-glutamate [extracellular space] + H+ [extracellular space] ⇌ L-glutamate [cytosol] + H+ [cytosol]

32. oxidized glutathione irreversible uniport
   Oxidized glutathione [extracellular space] → Oxidized glutathione [cytosol]

33. H2O Transport via Diffusion
   H2O [extracellular space] ⇌ H2O [cytosol]

34. hydrogen transport
   Hydrogen [cytosol] ⇌ Hydrogen [extracellular space]

35. Bicarbonate ABC transporter
   ATP [cytosol] + H2O [cytosol] + Bicarbonate [extracellular space] → ADP [cytosol] + H+ [cytosol] + Bicarbonate [cytosol] + phosphate [cytosol]

36. Heme transport via ABC system, EC 3.6.3.41
   ATP [cytosol] + H2O [cytosol] + Protoheme [extracellular space] → ADP [cytosol] + H+ [cytosol] + Protoheme [cytosol] + phosphate [cytosol]

37. Mercury (Hg+2) ABC transporter
   ATP [cytosol] + H2O [cytosol] + Hg2+ [cytosol] → ADP [cytosol] + H+ [cytosol] + Hg2+ [extracellular space] + phosphate [cytosol]
   Genes: ERR1022486.contigs.RAST.CDS.1835 or ERR1022486.contigs.RAST.CDS.1742 or ERR1022486.contigs.RAST.CDS.1357

38. Hypoxanthine Transport
   Hypoxanthine [extracellular space] ⇌ Hypoxanthine [cytosol]
   Genes: ERR1022486.contigs.RAST.CDS.1346

39. L-Lactate Reversible Transport via Proton Symport
   H+ [extracellular space] + L-lactate [extracellular space] ⇌ H+ [cytosol] + L-lactate [cytosol]

40. maltohexaose transport via ABC system
   ATP [cytosol] + H2O [cytosol] + Maltohexaose [extracellular space] → ADP [cytosol] + H+ [cytosol] + Maltohexaose [cytosol] + phosphate [cytosol]
   Genes: ERR1022486.contigs.RAST.CDS.340 or ERR1022486.contigs.RAST.CDS.339 or ERR1022486.contigs.RAST.CDS.341

41. Maltotriose transport via ABC system, EC 3.6.3
   ATP [cytosol] + H2O [cytosol] + maltotriose [extracellular space] → ADP [cytosol] + H+ [cytosol] + maltotriose [cytosol] + phosphate [cytosol]
   Genes: unknown gene and ERR1022486.contigs.RAST.CDS.341 and ERR1022486.contigs.RAST.CDS.339 and ERR1022486.contigs.RAST.CDS.340

42. maltose transport via ABC system, EC 3.6.3.19
   ATP [cytosol] + H2O [cytosol] + Maltose [extracellular space] → ADP [cytosol] + H+ [cytosol] + Maltose [cytosol] + phosphate [cytosol]
   Genes: (ERR1022486.contigs.RAST.CDS.924 and ERR1022486.contigs.RAST.CDS.925 and ERR1022486.contigs.RAST.CDS.926) or ERR1022486.contigs.RAST.CDS.1610 or (ERR1022486.contigs.RAST.CDS.340 and ERR1022486.contigs.RAST.CDS.339 and ERR1022486.contigs.RAST.CDS.341)

43. maltose transport via PEP:Pyr PTS
   Maltose [extracellular space] + Phosphoenolpyruvate [cytosol] → Maltose 6-phosphate [cytosol] + Pyruvate [cytosol]
   Genes: ERR1022486.contigs.RAST.CDS.574 and unknown genes and ERR1022486.contigs.RAST.CDS.575

44. D-mannose transport via PEP:Pyr PTS
   D-Mannose [extracellular space] + Phosphoenolpyruvate [cytosol] → D-Mannose 6-phosphate [cytosol] + Pyruvate [cytosol]
   Genes: unknown gene and ERR1022486.contigs.RAST.CDS.574 and unknown genes and ERR1022486.contigs.RAST.CDS.575

45. Melibiose transport in via symport, reversible
   H+ [extracellular space] + Melibiose [extracellular space] ⇌ H+ [cytosol] + Melibiose [cytosol]
   Genes: ERR1022486.contigs.RAST.CDS.511

46. L-methionine reversible transport via proton symport
   H+ [extracellular space] + L-methionine [extracellular space] ⇌ H+ [cytosol] + L-methionine [cytosol]

47. magnesium transport via ABC system, EC 3.6.3.2
   ATP [cytosol] + H2O [cytosol] + magnesium [extracellular space] → ADP [cytosol] + H+ [cytosol] + magnesium [cytosol] + phosphate [cytosol]

48. Menaquinone secretion (menaquinone 7)
   Menaquinone 7 [extracellular space] → Menaquinone 7 [cytosol]

49. mannitol transport via PEP:Pyr PTS
   D-Mannitol [extracellular space] + Phosphoenolpyruvate [cytosol] → D-Mannitol 1-phosphate [cytosol] + Pyruvate [cytosol]
   Genes: ERR1022486.contigs.RAST.CDS.574 and unknown genes and ERR1022486.contigs.RAST.CDS.575 and unknown gene

50. manganese transport in via proton symport
   H+ [extracellular space] + Mn2+ [extracellular space] → H+ [cytosol] + Mn2+ [cytosol]

51. Sodium Proton Antiporter (H:Na Is 1:1)
   H+ [extracellular space] + Sodium [cytosol] ⇌ H+ [cytosol] + Sodium [extracellular space]
   Genes: ERR1022486.contigs.RAST.CDS.1580 or (unknown gene and ERR1022486.contigs.RAST.CDS.1580)

52. Transport of Ammonium ion, EC 3.2.1.18
   Ammonium [extracellular space] ⇌ Ammonium [cytosol]

53. O2 transport in via diffusion
   O2 [extracellular space] → O2 [cytosol]

54. Lead (Pb+2) ABC transporter
   ATP [cytosol] + H2O [cytosol] + Lead [cytosol] → ADP [cytosol] + H+ [cytosol] + Lead [extracellular space] + phosphate [cytosol]
   Genes: ERR1022486.contigs.RAST.CDS.1835 or ERR1022486.contigs.RAST.CDS.1742 or ERR1022486.contigs.RAST.CDS.1357

55. phosphate transport via ABC system, EC 3.6.3.27
   ATP [cytosol] + H2O [cytosol] + phosphate [extracellular space] → ADP [cytosol] + H+ [cytosol] + 2 phosphate [cytosol]
   Genes: ERR1022486.contigs.RAST.CDS.636 and ERR1022486.contigs.RAST.CDS.635 and ERR1022486.contigs.RAST.CDS.634 and ERR1022486.contigs.RAST.CDS.633

56. PIt7ir
   3 Sodium [extracellular space] + phosphate [extracellular space] → 3 Sodium [cytosol] + phosphate [cytosol]
   Genes: ERR1022486.contigs.RAST.CDS.641

57. Pantothenate transport via ECF transporter
   ATP [cytosol] + H2O [cytosol] + (R)-Pantothenate [extracellular space] → ADP [cytosol] + H+ [cytosol] + phosphate [cytosol] + (R)-Pantothenate [cytosol]

58. proline transporter
   Sodium [extracellular space] + L-proline [extracellular space] ⇌ Sodium [cytosol] + L-proline [cytosol]
   Genes: ERR1022486.contigs.RAST.CDS.462

59. Putrescine-ABC transport, EC 3.6.3.31
   ATP [cytosol] + H2O [cytosol] + Putrescine [extracellular space] → ADP [cytosol] + H+ [cytosol] + phosphate [cytosol] + Putrescine [cytosol]
   Genes: unknown gene and ERR1022486.contigs.RAST.CDS.1938 and unknown gene and ERR1022486.contigs.RAST.CDS.1936 and ERR1022486.contigs.RAST.CDS.1937 and ERR1022486.contigs.RAST.CDS.1935 and unknown gene

60. Pyridoxamine transport via ECF transporter
   ATP [cytosol] + H2O [cytosol] + Pyridoxamine [extracellular space] → ADP [cytosol] + H+ [cytosol] + phosphate [cytosol] + Pyridoxamine [cytosol]

61. Pyridoxine transport via ECF transporter
   ATP [cytosol] + H2O [cytosol] + Pyridoxine [extracellular space] → ADP [cytosol] + H+ [cytosol] + phosphate [cytosol] + Pyridoxine [cytosol]

62. Pyridoxal transport via ECF transporter
   ATP [cytosol] + H2O [cytosol] + Pyridoxal [extracellular space] → ADP [cytosol] + H+ [cytosol] + phosphate [cytosol] + Pyridoxal [cytosol]

63. riboflavin transport in via proton symport reversible
   H+ [extracellular space] + Riboflavin [extracellular space] ⇌ H+ [cytosol] + Riboflavin [cytosol]
   Genes: ERR1022486.contigs.RAST.CDS.1811

64. salicin transport via PEP:Pyr PTS
   Phosphoenolpyruvate [cytosol] + Salicin [extracellular space] → Pyruvate [cytosol] + Salicin 6-phosphate [cytosol]
   Genes: ERR1022486.contigs.RAST.CDS.574 and unknown genes and ERR1022486.contigs.RAST.CDS.575

65. D sorbitol transport via PEPPyr PTS
   Phosphoenolpyruvate [cytosol] + D-glucitol [extracellular space] → Pyruvate [cytosol] + D-Sorbitol 6-phosphate [cytosol]
   Genes: unknown gene and ERR1022486.contigs.RAST.CDS.575 and ERR1022486.contigs.RAST.CDS.574 and unknown genes

66. L-serine reversible transport via proton symport
   H+ [extracellular space] + L-serine [extracellular space] ⇌ H+ [cytosol] + L-serine [cytosol]

67. Siroheme transport via ABC system
   ATP [cytosol] + H2O [cytosol] + Siroheme [extracellular space] → ADP [cytosol] + H+ [cytosol] + phosphate [cytosol] + Siroheme [cytosol]

68. sulfate transport in via proton symport
   H+ [extracellular space] + sulfate [extracellular space] ⇌ H+ [cytosol] + sulfate [cytosol]

69. spermidine transport via ABC system, EC 3.6.3.31
   ATP [cytosol] + H2O [cytosol] + Spermidine [extracellular space] → ADP [cytosol] + H+ [cytosol] + phosphate [cytosol] + Spermidine [cytosol]
   Genes: ERR1022486.contigs.RAST.CDS.1936 and unknown gene and ERR1022486.contigs.RAST.CDS.1937 and ERR1022486.contigs.RAST.CDS.1935 and unknown genes and ERR1022486.contigs.RAST.CDS.1938

70. succinate transport via proton symport
   H+ [extracellular space] + Succinate [extracellular space] ⇌ H+ [cytosol] + Succinate [cytosol]

71. sucrose transport via PEP:Pyr PTS, EC 2.7.1.69
   Phosphoenolpyruvate [cytosol] + Sucrose [extracellular space] → Pyruvate [cytosol] + Sucrose 6-phosphate [cytosol]
   Genes: ERR1022486.contigs.RAST.CDS.575 and unknown gene and ERR1022486.contigs.RAST.CDS.574 and unknown gene

72. sulfate transport via ABC system, EC 3.6.3.25
   ATP [cytosol] + H2O [cytosol] + sulfate [extracellular space] → ADP [cytosol] + H+ [cytosol] + phosphate [cytosol] + sulfate [cytosol]
   Genes: ERR1022486.contigs.RAST.CDS.1785 and ERR1022486.contigs.RAST.CDS.1786 and ERR1022486.contigs.RAST.CDS.1788 and ERR1022486.contigs.RAST.CDS.1787

73. Thiamine Transport in via Proton Antiport
   H+ [cytosol] + Thiamin [extracellular space] ⇌ H+ [extracellular space] + Thiamin [cytosol]

74. trehalose transport via PEP:Pyr PTS, EC 2.7.1.69
   Phosphoenolpyruvate [cytosol] + Trehalose [extracellular space] → Pyruvate [cytosol] + alpha,alpha-Trehalose 6-phosphate [cytosol]
   Genes: ERR1022486.contigs.RAST.CDS.575 and unknown genes and ERR1022486.contigs.RAST.CDS.574

75. thiosulfate transport via ABC system, EC 3.6.3.25
   ATP [cytosol] + H2O [cytosol] + thiosulfate(2-) [extracellular space] → ADP [cytosol] + H+ [cytosol] + phosphate [cytosol] + thiosulfate(2-) [cytosol]
   Genes: ERR1022486.contigs.RAST.CDS.1788 or ERR1022486.contigs.RAST.CDS.1785

76. Thiosulfate Transport via Sodium Symport
   3 Sodium [extracellular space] + thiosulfate(2-) [extracellular space] ⇌ 3 Sodium [cytosol] + thiosulfate(2-) [cytosol]

77. uracil transport in via proton symport reversible
   H+ [extracellular space] + uracil [extracellular space] ⇌ H+ [cytosol] + uracil [cytosol]
   Genes: ERR1022486.contigs.RAST.CDS.1227

78. zinc transport via ABC system, EC 3.6.3.5
   ATP [cytosol] + H2O [cytosol] + Zinc [extracellular space] → ADP [cytosol] + H+ [cytosol] + phosphate [cytosol] + Zinc [cytosol]
   Genes: ERR1022486.contigs.RAST.CDS.970 and ERR1022486.contigs.RAST.CDS.969 and ERR1022486.contigs.RAST.CDS.968

79. Major Facilitator (Mfs) Tcdb:2.A.18.6.3
   L-glutamate [extracellular space] + Sodium [extracellular space] → L-glutamate [cytosol] + Sodium [cytosol]
   Genes: ERR1022486.contigs.RAST.CDS.443

80. Major Facilitator(MFS) TCDB:2.A.1.14.6
   Chloride [extracellular space] ⇌ Chloride [cytosol]
   Genes: ERR1022486.contigs.RAST.CDS.1793 or ERR1022486.contigs.RAST.CDS.446

81. Cob(1)alamin transport via ABC system, EC 3.6.3.33
   ATP [cytosol] + Cob(I)alamin [extracellular space] + H2O [cytosol] → ADP [cytosol] + Cob(I)alamin [cytosol] + H+ [cytosol] + phosphate [cytosol]

82. Cobalamin secretion
   Cob(I)alamin [cytosol] → Cob(I)alamin [extracellular space]

83. Copper transport via ABC system, EC 3.6.3.4
   ATP [cytosol] + Cu2+ [extracellular space] + H2O [cytosol] → ADP [cytosol] + Cu2+ [cytosol] + H+ [cytosol] + phosphate [cytosol]
   Genes: ERR1022486.contigs.RAST.CDS.1742 or ERR1022486.contigs.RAST.CDS.1835 or ERR1022486.contigs.RAST.CDS.1357

84. Copper export via ATPase, EC 3.6.3, 3.6.3.4
   ATP [cytosol] + Cu2+ [cytosol] + H2O [cytosol] → ADP [cytosol] + Cu2+ [extracellular space] + H+ [cytosol] + phosphate [cytosol]
   Genes: ERR1022486.contigs.RAST.CDS.1742 or ERR1022486.contigs.RAST.CDS.1835 or ERR1022486.contigs.RAST.CDS.1357

85. potassium transport via uniport reversible (facilitated diffusion)
   potassium [extracellular space] ⇌ potassium [cytosol]

86. potassium proton antiporter irreversible
   H+ [extracellular space] + potassium [cytosol] → H+ [cytosol] + potassium [extracellular space]
   Genes: ERR1022486.contigs.RAST.CDS.137 or ERR1022486.contigs.RAST.CDS.1015 or (ERR1022486.contigs.RAST.CDS.136 or ERR1022486.contigs.RAST.CDS.1014)

Genes: ERR1022486.contigs.RAST.CDS.575, ERR1022486.contigs.RAST.CDS.574, ERR1022486.contigs.RAST.CDS.926, ERR1022486.contigs.RAST.CDS.925, ERR1022486.contigs.RAST.CDS.924, ERR1022486.contigs.RAST.CDS.1610, ERR1022486.contigs.RAST.CDS.1065, ERR1022486.contigs.RAST.CDS.1357, ERR1022486.contigs.RAST.CDS.1742, ERR1022486.contigs.RAST.CDS.1835, ERR1022486.contigs.RAST.CDS.130, ERR1022486.contigs.RAST.CDS.131, ERR1022486.contigs.RAST.CDS.1316, ERR1022486.contigs.RAST.CDS.2157, ERR1022486.contigs.RAST.CDS.1308, ERR1022486.contigs.RAST.CDS.576, ERR1022486.contigs.RAST.CDS.1346, ERR1022486.contigs.RAST.CDS.137, ERR1022486.contigs.RAST.CDS.1015, ERR1022486.contigs.RAST.CDS.136, ERR1022486.contigs.RAST.CDS.1014, ERR1022486.contigs.RAST.CDS.340, ERR1022486.contigs.RAST.CDS.339, ERR1022486.contigs.RAST.CDS.341, ERR1022486.contigs.RAST.CDS.511, ERR1022486.contigs.RAST.CDS.1580, ERR1022486.contigs.RAST.CDS.636, ERR1022486.contigs.RAST.CDS.635, ERR1022486.contigs.RAST.CDS.634, ERR1022486.contigs.RAST.CDS.633, ERR1022486.contigs.RAST.CDS.641, ERR1022486.contigs.RAST.CDS.462, ERR1022486.contigs.RAST.CDS.1938, ERR1022486.contigs.RAST.CDS.1936, ERR1022486.contigs.RAST.CDS.1937, ERR1022486.contigs.RAST.CDS.1935, ERR1022486.contigs.RAST.CDS.1811, ERR1022486.contigs.RAST.CDS.1785, ERR1022486.contigs.RAST.CDS.1786, ERR1022486.contigs.RAST.CDS.1788, ERR1022486.contigs.RAST.CDS.1787, ERR1022486.contigs.RAST.CDS.1227, ERR1022486.contigs.RAST.CDS.970, ERR1022486.contigs.RAST.CDS.969, ERR1022486.contigs.RAST.CDS.968, ERR1022486.contigs.RAST.CDS.443, ERR1022486.contigs.RAST.CDS.1793, ERR1022486.contigs.RAST.CDS.446